Carbohydrate-active enzymes of one genome, by CAZy family (locus or protein name [GenBank protein]).
Glycoside Hydrolases (GH) in 73 proteins; GlycosylTransferases (GT) in 41 proteins; Polysaccharide Lyases (PL) in 1 proteins; Carbohydrate Esterases (CE) in 5 proteins; Carbohydrate-Binding Modules (CBM) in 14 proteins

GH2
  C0L90_03465 [AVU01741.1]
  C0L90_15735 [AVU03571.1]
GH3
  C0L90_21560 [AVU04396.1]
  C0L90_14665 [AVU04767.1]
  C0L90_19815 [AVU04167.1]
  C0L90_15325 [AVU03508.1]
  C0L90_15740 [AVU03572.1]
  C0L90_09550 [AVU02645.1]
GH5
  C0L90_09580 [AVU04695.1]
  C0L90_00170 [AVU01287.1]
  C0L90_00195 [AVU01289.1]
  C0L90_00185 [AVU01288.1]
GH5+CBM2
  C0L90_03080 [AVU01682.1]
GH5+CBM63
  C0L90_02950 [AVU01667.1]
GH6
  C0L90_02955 [AVU01668.1]
GH10
  C0L90_21625 [AVU04404.1]
GH12
  C0L90_18280 [AVU04817.1]
GH13
  C0L90_18195 [AVU03933.1]
  C0L90_01865 (TreY) [AVU01517.1]
  C0L90_00600 (TreS) [AVU01337.1]
GH15
  C0L90_16870 [AVU03743.1]
  C0L90_20905 [AVU04307.1]
GH18
  C0L90_15720 [AVU03570.1]
GH23
  C0L90_18575 [AVU03984.1]
  C0L90_12800 [AVU03128.1]
GH23+CBM50
  C0L90_07990 [AVU02402.1]
  C0L90_05370 [AVU02023.1]
GH28
  C0L90_12455 [AVU03075.1]
  C0L90_03305 [AVU01717.1]
GH29
  C0L90_15715 [AVU03569.1]
  C0L90_15470 [AVU03532.1]
GH30
  C0L90_04635 [AVU01915.1]
GH33
  C0L90_15880 [AVU03590.1]
GH35
  C0L90_13365 (fragment) [AVU03211.1]
  C0L90_13350 (fragment) [AVU03208.1]
  C0L90_15855 [AVU03587.1]
  C0L90_13355 (fragment) [AVU03209.1]
GH37
  C0L90_03020 (TreA) [AVU01675.1]
GH43
  C0L90_21655 [AVU04407.1]
  C0L90_13310 [AVU03200.1]
GH43+CBM91
  C0L90_21555 [AVU04883.1]
GH51
  C0L90_16570 [AVU04788.1]
GH67
  C0L90_21540 [AVU04393.1]
GH73
  C0L90_10585 (FlgJ) [AVU02807.1]
GH77
  C0L90_01860 (MalQ) [AVU04568.1]
GH84
  C0L90_20175 [AVU04211.1]
GH89
  C0L90_03470 [AVU01742.1]
GH92
  C0L90_15845 [AVU03586.1]
GH94
  C0L90_21345 [AVU04878.1]
GH98+CBM35
  C0L90_04135 [AVU01838.1]
GH103
  C0L90_21840 [AVU04433.1]
  C0L90_20820 [AVU04294.1]
  C0L90_03310 (MltB) [AVU01718.1]
GH104
  C0L90_09310 [AVU02609.1]
GH108
  C0L90_08550 [AVU02496.1]
GH113
  C0L90_18355 [AVU04818.1]
GH115
  C0L90_21340 [AVU04361.1]
GH121
  C0L90_13315 [AVU03201.1]
GH125
  C0L90_15840 [AVU03585.1]
GH144
  C0L90_12155 [AVU03030.1]
GH158
  C0L90_03990 [AVU01822.1]
GH186
  C0L90_21775 [AVU04886.1]
GHnc
  C0L90_01785 [AVU01505.1]
  C0L90_05600 [AVU02060.1]
  C0L90_03315 [AVU01719.1]
GHnc+GH13
  C0L90_00605 [AVU01338.1]
GT2
  C0L90_18370 [AVU03952.1]
  C0L90_20935 [AVU04312.1]
  C0L90_20055 [AVU04196.1]
  C0L90_19400 [AVU04109.1]
  C0L90_18380 [AVU03954.1]
  C0L90_18790 [AVU04017.1]
  C0L90_03515 (PgaC) [AVU01750.1]
  C0L90_09000 [AVU02567.1]
  C0L90_15585 [AVU03546.1]
  C0L90_03110 [AVU01685.1]
  C0L90_02520 [AVU01617.1]
GT2+GT2
  C0L90_10480 [AVU02786.1]
GT2+GTnc
  C0L90_15990 [AVU03610.1]
GT4
  C0L90_17975 [AVU03902.1]
  C0L90_18800 (fragment) [AVU04019.1]
  C0L90_09030 [AVU02571.1]
  C0L90_05220 [AVU02005.1]
  C0L90_13565 [AVU03242.1]
  C0L90_09035 [AVU02572.1]
GT5
  C0L90_01845 [AVU01514.1]
GT9
  C0L90_05435 [AVU02033.1]
GT19
  C0L90_14890 [AVU03441.1]
GT20
  C0L90_16875 (OtsA) [AVU03744.1]
GT25
  C0L90_00650 [AVU01346.1]
GT26
  C0L90_13540 [AVU04750.1]
GT28
  C0L90_03915 (MurG) [AVU01809.1]
GT30
  C0L90_17960 [AVU03899.1]
GT32
  C0L90_13205 [AVU03187.1]
GT41
  C0L90_04685 [AVU01923.1]
GT51
  C0L90_17525 [AVU03836.1]
  C0L90_15985 (MrcB) [AVU03609.1]
  C0L90_15590 [AVU03547.1]
GT70
  C0L90_13550 [AVU03239.1]
GT94
  C0L90_13560 [AVU03241.1]
GT119
  C0L90_03910 (FtsW) [AVU01808.1]
  C0L90_03285 [AVU01714.1]
GT121
  C0L90_02515 [AVU01616.1]
  C0L90_17970 [AVU03901.1]
GTnc
  C0L90_18420 [AVU03959.1]
  C0L90_03635 [AVU01765.1]
PL4
  C0L90_18270 [AVU03943.1]
CE4+GH153
  C0L90_03520 (PgaB) [AVU01751.1]
CE8
  C0L90_12445 [AVU03074.1]
CE9
  C0L90_03500 (NagA) [AVU01748.1]
CE11
  C0L90_03945 [AVU01815.1]
CE20
  C0L90_21545 [AVU04394.1]
CBM32
  C0L90_12135 [AVU03026.1]
CBM48+GH13
  C0L90_17020 (GlgX) [AVU03762.1]
  C0L90_00595 [AVU04545.1]
  C0L90_01875 (GlgX) [AVU01519.1]
  C0L90_01855 (TreZ) [AVU01516.1]
  C0L90_01850 [AVU01515.1]
CBM50
  C0L90_02490 [AVU01612.1]
  C0L90_09205 [AVU02597.1]

Name of this entry: Xanthomonas oryzae pv. oryzae BAI3.